NAD(+) biosynthesis in Kocuria subflava

Class: Cofactor biosynthesis. Proteins placed by automatic annotation (unreviewed entries).

Sub-pathway: nicotinate D-ribonucleotide from nicotinate
Step 1 of 1: nicotinate phosphoribosyltransferase (EC 6.3.4.21). Genes: GTW58_04375 (A0A846TJ53)
  5-phospho-alpha-D-ribose 1-diphosphate + nicotinate + ATP + H2O = nicotinate beta-D-ribonucleotide + ADP + phosphate + diphosphate [RHEA:36163]

Sub-pathway: deamido-NAD(+) from nicotinate D-ribonucleotide
Step 1 of 1: nicotinate-nucleotide adenylyltransferase (EC 2.7.7.18). Genes: nadD (GTW58_06450, A0A846TZ86)
  nicotinate beta-D-ribonucleotide + ATP + H(+) = deamido-NAD(+) + diphosphate [RHEA:22860]

Sub-pathway: NAD(+) from deamido-NAD(+) (ammonia route)
Step 1 of 1: NAD(+) synthase (EC 6.3.1.5). Genes: nadE (GTW58_07775, A0A846U8C6)
  deamido-NAD(+) + NH4(+) + ATP = AMP + diphosphate + NAD(+) + H(+) [RHEA:21188]
